Subunit: CDC73
Organism: Homo sapiens

Predicted complexes listed under this subunit:
1. CDC73, LEO1 [hu.MAP2]
2. ELOA, CDC73, CTR9 [hu.MAP3]
3. ELOA, CDC73, CTR9, PAF1, LEO1, SKIC8 [hu.MAP2]
4. CDC73, CTR9, PAF1, LEO1, RTF1, IWS1, SKIC8 [hu.MAP]
5. ELOA, CDC73, CTR9, PAF1, LEO1, SKIC8, CHD8 [hu.MAP2]
6. PEX2, UBE2A, UBE2B, CDC73, CTR9, LEO1, RTF1, SKIC8 [CFinder, Compleat]